One subsystem of EMBL GEMs Methylomonas denitrificans FJG1, a genome-scale metabolic model of Methylomonas denitrificans FJG1: 68 reactions and 2 genes.
The model file names no subsystems; reactions are grouped by the subsystem or pathway that their identifiers have in BiGG, VMH, KEGG or MetaCyc, so a group may be only a fragment of its pathway.

1. Acetate transport via diffusion (extracellular to periplasm)
   Acetate [extracellular space] <-> Acetate [periplasm]
   Genes: WP_062327289.1

2. AMP transport via diffusion (extracellular to periplasm)
   AMP [extracellular space] <-> AMP [periplasm]

3. L-arginine transport via diffusion (extracellular to periplasm)
   L-Arginine [extracellular space] <-> L-Arginine [periplasm]

4. L-asparagine transport via diffusion (extracellular to periplasm)
   L-Asparagine [extracellular space] <-> L-Asparagine [periplasm]

5. Arsenite transport via diffusion (extracellular to periplasm)
   Arsenite [extracellular space] <-> Arsenite [periplasm]

6. Butyrate transport via diffusion (extracellular to periplasm)
   Butyrate (n-C4:0) [extracellular space] <-> Butyrate (n-C4:0) [periplasm]
   Genes: WP_062327289.1

7. Calcium (Ca+2) transport via diffusion (extracellular to periplasm), EC 3.6.3.8
   Calcium [extracellular space] <-> Calcium [periplasm]
   Genes: WP_062327289.1

8. Cadmium (Cd+2) transport via diffusion (extracellular to periplasm)
   Cadmium [extracellular space] <-> Cadmium [periplasm]
   Genes: WP_062327289.1

9. Chloride (Cl-1) transport via diffusion (extracellular to periplasm)
   Chloride [extracellular space] <-> Chloride [periplasm]
   Genes: WP_062327289.1

10. CMP transport via diffusion (extracellular to periplasm)
   CMP [extracellular space] <-> CMP [periplasm]

11. CO2 transport via diffusion (extracellular to periplasm)
   CO2 [extracellular space] <-> CO2 [periplasm]
   Genes: WP_062327289.1

12. Cobalt (Co+2) transport via diffusion (extracellular to periplasm)
   Co2+ [extracellular space] <-> Co2+ [periplasm]
   Genes: WP_062327289.1

13. Copper (Cu+2) transport via diffusion (extracellular to periplasm)
   Cu2+ [extracellular space] <-> Cu2+ [periplasm]
   Genes: WP_062327289.1

14. Copper (Cu+1) transport via diffusion (extracellular to periplasm)
   Cu+ [extracellular space] <-> Cu+ [periplasm]
   Genes: WP_062327289.1

15. Cytidine transport via diffusion (extracellular to periplasm)
   Cytidine [extracellular space] <-> Cytidine [periplasm]

16. DAMP transport via diffusion (extracellular to periplasm)
   DAMP [extracellular space] <-> DAMP [periplasm]

17. DCMP transport via diffusion (extracellular to periplasm)
   DCMP [extracellular space] <-> DCMP [periplasm]

18. DGMP transport via diffusion (extracellular to periplasm)
   DGMP [extracellular space] <-> DGMP [periplasm]

19. Deoxyguanosine transport via diffusion (extracellular to periplasm)
   Deoxyguanosine [extracellular space] <-> Deoxyguanosine [periplasm]

20. DTMP transport via diffusion (extracellular to periplasm)
   DTMP [extracellular space] <-> DTMP [periplasm]

21. Ethanol transport via diffusion (extracellular to periplasm)
   Ethanol [extracellular space] <-> Ethanol [periplasm]
   Genes: WP_062327289.1

22. Iron (II) transport via diffusion (extracellular to periplasm)
   Fe2+ [extracellular space] <-> Fe2+ [periplasm]
   Genes: WP_062327289.1

23. Iron (III) transport via diffusion (extracellular to periplasm)
   Fe3+ [extracellular space] <-> Fe3+ [periplasm]
   Genes: WP_062327289.1

24. Formate transport via diffusion (extracellular to periplasm)
   Formate [extracellular space] <-> Formate [periplasm]
   Genes: WP_062327289.1

25. Fumarate transport via diffusion (extracellular to periplasm)
   Fumarate [extracellular space] <-> Fumarate [periplasm]

26. Glycerophoglycerol transport via diffusion (extracellular to periplasm)
   Glycerophosphoglycerol [extracellular space] <-> Glycerophosphoglycerol [periplasm]

27. D-galactose transport via diffusion (extracellular to periplasm)
   D-Galactose [extracellular space] <-> D-Galactose [periplasm]

28. D-gluconate transport via diffusion (extracellular to periplasm)
   D-Gluconate [extracellular space] <-> D-Gluconate [periplasm]

29. D-glucuronat transport via diffusion (extracellular to periplasm)
   D-Glucuronate [extracellular space] <-> D-Glucuronate [periplasm]
   Genes: WP_062327289.1

30. Glycerol transport via diffusion (extracellular to periplasm)
   Glycerol [extracellular space] <-> Glycerol [periplasm]
   Genes: WP_062327289.1

31. GMP transport via diffusion (extracellular to periplasm)
   GMP [extracellular space] <-> GMP [periplasm]

32. Glutathione transport via diffusion (extracellular to periplasm)
   Reduced glutathione [extracellular space] <-> Reduced glutathione [periplasm]

33. H2O transport via diffusion (extracellular to periplasm)
   H2O [extracellular space] <-> H2O [periplasm]
   Genes: WP_036274214.1 or WP_062327289.1 (can also be spontaneous)

34. Hydrogen transport via diffusion (extracellular to periplasm)
   H2 [extracellular space] <-> H2 [periplasm]
   Genes: WP_062327289.1

35. Proton transport via diffusion (extracellular to periplasm)
   H+ [extracellular space] <-> H+ [periplasm]
   Genes: WP_062327289.1

36. Hypoxanthine transport via diffusion (extracellular to periplasm)
   Hypoxanthine [extracellular space] <-> Hypoxanthine [periplasm]
   Genes: WP_062327289.1

37. L-isoleucine transport via diffusion (extracellular to periplasm)
   L-Isoleucine [extracellular space] <-> L-Isoleucine [periplasm]
   Genes: WP_062327289.1

38. IMP transport via diffusion (extracellular to periplasm)
   IMP [extracellular space] <-> IMP [periplasm]

39. Potassium transport via diffusion (extracellular to periplasm)
   Potassium [extracellular space] <-> Potassium [periplasm]
   Genes: WP_062327289.1

40. Lactose transport via diffusion (extracellular to periplasm)
   Lactose [extracellular space] <-> Lactose [periplasm]

41. L-leucine transport via diffusion (extracellular to periplasm)
   L-Leucine [extracellular space] <-> L-Leucine [periplasm]
   Genes: WP_062327289.1

42. Methanol transport via diffusion (extracellular to periplasm)
   Methanol [extracellular space] <-> Methanol [periplasm]
   Genes: WP_062327289.1

43. Magnesium (Mg+2) transport via diffusion (extracellular to periplasm)
   Magnesium [extracellular space] <-> Magnesium [periplasm]
   Genes: WP_062327289.1

44. Manganese (Mn+2) transport via diffusion (extracellular to periplasm)
   Mn2+ [extracellular space] <-> Mn2+ [periplasm]
   Genes: WP_062327289.1

45. Molybdate transport via diffusion (extracellular to periplasm)
   Molybdate [extracellular space] <-> Molybdate [periplasm]
   Genes: WP_062327289.1

46. Methanesulfonate transport via diffusion (extracellular to periplasm)
   Methanesulfonate [extracellular space] <-> Methanesulfonate [periplasm]
   Genes: WP_062327289.1

47. Sodium transport via diffusion (extracellular to periplasm)
   Sodium [extracellular space] <-> Sodium [periplasm]
   Genes: WP_062327289.1

48. Ammonia transport via diffusion (extracellular to periplasm)
   Ammonium [extracellular space] <-> Ammonium [periplasm]
   Genes: WP_062327289.1 (can also be spontaneous)

49. Nickel transport via diffusion (extracellular to periplasm)
   Nickel [extracellular space] <-> Nickel [periplasm]
   Genes: WP_062327289.1

50. Nitrite transport via diffusion (extracellular to periplasm)
   Nitrite [extracellular space] <-> Nitrite [periplasm]
   Genes: WP_062327289.1

51. Nitrate transport via diffusion (extracellular to periplasm)
   Nitrate [extracellular space] <-> Nitrate [periplasm]
   Genes: WP_062327289.1

52. Oxaloacetate transport via diffusion extracellular to periplasm, EC 5.3.2.2
   Oxaloacetate [extracellular space] <-> Oxaloacetate [periplasm]

53. Orotate transport via diffusion (extracellular to periplasm)
   Orotate [extracellular space] <-> Orotate [periplasm]

54. Phosphate transport via diffusion (extracellular to periplasm)
   Phosphate [extracellular space] <-> Phosphate [periplasm]
   Genes: WP_062327289.1

55. Propionate transport via diffusion
   Propionate (n-C3:0) [extracellular space] <-> Propionate (n-C3:0) [periplasm]
   Genes: WP_062327289.1

56. 3-phenylpropionate transport via diffusion (extracellular to periplasm)
   Phenylpropanoate [extracellular space] <-> Phenylpropanoate [periplasm]

57. L-Prolinylglycine transport via diffusion (extracellular to periplasm)
   L-Prolinylglycine [extracellular space] <-> L-Prolinylglycine [periplasm]

58. Pyruvate transport via diffusion (extracellular to periplasm)
   Pyruvate [extracellular space] <-> Pyruvate [periplasm]
   Genes: WP_062327289.1

59. Sulfite transport via diffusion (extracellular to periplasm)
   Sulfite [extracellular space] <-> Sulfite [periplasm]
   Genes: WP_062327289.1

60. Sulfate transport via diffusion (extracellular to periplasm)
   Sulfate [extracellular space] <-> Sulfate [periplasm]
   Genes: WP_062327289.1

61. Thymidine transport via diffusion (extracellular to periplasm)
   Thymidine [extracellular space] <-> Thymidine [periplasm]

62. Thiosulfate transport via diffusion (extracellular to periplasm)
   Thiosulfate [extracellular space] <-> Thiosulfate [periplasm]
   Genes: WP_062327289.1

63. UMP transport via diffusion (extracellular to periplasm)
   UMP [extracellular space] <-> UMP [periplasm]

64. Urea transport via diffusion (extracellular to periplasm)
   Urea [extracellular space] <-> Urea [periplasm]

65. L-valine transport via diffusion (extracellular to periplasm)
   L-Valine [extracellular space] <-> L-Valine [periplasm]
   Genes: WP_062327289.1

66. XMP transport via diffusion (extracellular to periplasm)
   Xanthosine 5'-phosphate [extracellular space] <-> Xanthosine 5'-phosphate [periplasm]

67. Xanthosine transport via diffusion (extracellular to periplasm)
   Xanthosine [extracellular space] <-> Xanthosine [periplasm]

68. Zinc (Zn+2) transport via diffusion (extracellular to periplasm)
   Zinc [extracellular space] <-> Zinc [periplasm]
   Genes: WP_062327289.1

Subsystem: Transport, Outer Membrane Porin